EMBL GEMs Cobetia crustatorum JO1: Cofactor and Prosthetic Group Biosynthesis
Organism: Cobetia crustatorum JO1
133 reactions and 111 genes.
The model file names no subsystems; reactions are grouped by the subsystem or pathway that their identifiers have in BiGG, VMH, KEGG or MetaCyc, so a group may be only a fragment of its pathway.

1. 4-aminobenzoate synthase, EC 4.1.3.38
   4-amino-4-deoxychorismate -> 4-Aminobenzoate + H+ + Pyruvate  (cytosol)
   Genes: WP_024950598.1 or WP_024950599.1

2. 1-deoxy-D-xylulose 5-phosphate synthase, EC 2.2.1.7
   Glyceraldehyde 3-phosphate + H+ + Pyruvate -> CO2 + 1-deoxy-D-xylulose 5-phosphate  (cytosol)
   Genes: WP_024951521.1

3. 1-deoxy-D-xylulose reductoisomerase, EC 1.1.1.267
   1-deoxy-D-xylulose 5-phosphate + H+ + NADPH -> 2-C-methyl-D-erythritol 4-phosphate + NADP+  (cytosol)
   Genes: WP_024951250.1

4. 2-C-methyl-D-erythritol 4-phosphate cytidylyltransferase, EC 2.7.7.60
   2-C-methyl-D-erythritol 4-phosphate + CTP + H+ -> 4-(cytidine 5'-diphospho)-2-C-methyl-D-erythritol + Diphosphate  (cytosol)
   Genes: WP_024951123.1

5. 4-(cytidine 5'-diphospho)-2-C-methyl-D-erythritol kinase, EC 2.7.1.148
   4-(cytidine 5'-diphospho)-2-C-methyl-D-erythritol + ATP -> 2-phospho-4-(cytidine 5'-diphospho)-2-C-methyl-D-erythritol + ADP + H+  (cytosol)

6. 2-C-methyl-D-erythritol 2,4-cyclodiphosphate synthase, EC 4.6.1.12
   2-phospho-4-(cytidine 5'-diphospho)-2-C-methyl-D-erythritol -> 2-C-methyl-D-erythritol 2,4-cyclodiphosphate + CMP  (cytosol)
   Genes: WP_024951124.1

7. 2C-methyl-D-erythritol 2,4 cyclodiphosphate dehydratase
   2-C-methyl-D-erythritol 2,4-cyclodiphosphate + NADH -> 1-hydroxy-2-methyl-2-(E)-butenyl 4-diphosphate + H2O + NAD+  (cytosol)
   Genes: WP_024952618.1

8. 1-hydroxy-2-methyl-2-(E)-butenyl 4-diphosphate reductase (dmpp), EC 1.17.1.2
   H+ + 1-hydroxy-2-methyl-2-(E)-butenyl 4-diphosphate + NADH -> Dimethylallyl diphosphate + H2O + NAD+  (cytosol)
   Genes: WP_024951067.1

9. Dimethylallyltranstransferase, EC 2.5.1.1
   Dimethylallyl diphosphate + Isopentenyl diphosphate -> Geranyl diphosphate + Diphosphate  (cytosol)
   Genes: WP_084488001.1

10. Geranyltranstransferase, EC 2.5.1.10
   Geranyl diphosphate + Isopentenyl diphosphate -> Farnesyl diphosphate + Diphosphate  (cytosol)
   Genes: WP_084488001.1

11. Heme O synthase, EC 2.5.1.-
   Farnesyl diphosphate + H2O + Protoheme -> Heme O + Diphosphate  (cytosol)
   Genes: WP_035159735.1

12. Octaprenyl pyrophosphate synthase, EC 2.5.1.90
   Farnesyl diphosphate + 5 Isopentenyl diphosphate -> All-trans-Octaprenyl diphosphate + 5 Diphosphate  (cytosol)
   Genes: WP_024951596.1

13. 1,4-dihydroxy-2-naphthoate octaprenyltransferase
   1,4-Dihydroxy-2-naphthoate + All-trans-Octaprenyl diphosphate -> 2-Demethylmenaquinone 8 + CO2 + H+ + Diphosphate  (cytosol)

14. S-adenosylmethione:2-demethylmenaquinone methyltransferase
   2-Demethylmenaquinone 8 + S-Adenosyl-L-methionine -> S-Adenosyl-L-homocysteine + H+ + Menaquinone 8  (cytosol)
   Genes: WP_024951278.1 or WP_024951895.1

15. L-aspartate oxidase
   L-Aspartate + Menaquinone 8 -> H+ + Iminoaspartate + Menaquinol 8  (cytosol)
   Genes: WP_024952291.1

16. Quinolinate synthase, EC 2.5.1.72
   Dihydroxyacetone phosphate + Iminoaspartate -> 2 H2O + Phosphate + Quinolinate  (cytosol)
   Genes: WP_024950848.1

17. Nicotinate-nucleotide diphosphorylase (carboxylating), EC 2.4.2.19
   2 H+ + 5-Phospho-alpha-D-ribose 1-diphosphate + Quinolinate -> CO2 + Nicotinate D-ribonucleotide + Diphosphate  (cytosol)
   Genes: WP_024950833.1

18. Hydroxybenzoate octaprenyltransferase, EC 2.5.1.39
   4-Hydroxybenzoate + All-trans-Octaprenyl diphosphate -> 3-Octaprenyl-4-hydroxybenzoate + Diphosphate  (cytosol)
   Genes: WP_024952846.1

19. Octaprenyl-hydroxybenzoate decarboxylase, EC 4.1.1.98
   3-Octaprenyl-4-hydroxybenzoate + H+ -> 2-Octaprenylphenol + CO2  (cytosol)
   Genes: WP_024951264.1

20. 2-Octaprenylphenol hydroxylase
   2-Octaprenylphenol + 0.5 O2 -> 2-Octaprenyl-6-hydroxyphenol  (cytosol)
   Genes: WP_024951276.1

21. Undecaprenyl diphosphate synthase, EC 2.5.1, 2.5.1.31, 2.5.1.
   Farnesyl diphosphate + 8 Isopentenyl diphosphate -> 8 Diphosphate + Undecaprenyl diphosphate  (cytosol)
   Genes: WP_024951248.1

22. Isopentenyl-diphosphate D-isomerase, EC 5.3.3.2
   Isopentenyl diphosphate <-> Dimethylallyl diphosphate  (cytosol)
   Genes: WP_084488087.1

23. 1-hydroxy-2-methyl-2-(E)-butenyl 4-diphosphate reductase (ipdp), EC 1.17.1.2
   H+ + 1-hydroxy-2-methyl-2-(E)-butenyl 4-diphosphate + NADH -> H2O + Isopentenyl diphosphate + NAD+  (cytosol)
   Genes: WP_024951067.1 or WP_024951584.1

24. Pyridoxine 5'-phosphate synthase
   1-deoxy-D-xylulose 5-phosphate + NAD+ + O-Phospho-4-hydroxy-L-threonine -> CO2 + H+ + 2 H2O + NADH + Pyridoxine 5'-phosphate + Phosphate  (cytosol)

25. Pyridoxine 5'-phosphate oxidase, EC 1.4.3.5
   O2 + Pyridoxine 5'-phosphate -> Hydrogen peroxide + Pyridoxal 5'-phosphate  (cytosol)
   Genes: WP_024953150.1 or WP_084488017.1

26. D-alanine transaminase
   D-Alanine + Pyridoxal 5'-phosphate -> Pyridoxamine 5'-phosphate + Pyruvate  (cytosol)
   Genes: WP_024951153.1

27. Pyridoxamine 5'-phosphate oxidase, EC 1.4.3.5
   H2O + O2 + Pyridoxamine 5'-phosphate -> Hydrogen peroxide + Ammonium + Pyridoxal 5'-phosphate  (cytosol)
   Genes: WP_024953150.1 or WP_084488017.1

28. Alanine transaminase
   L-Alanine + Pyridoxal 5'-phosphate -> Pyridoxamine 5'-phosphate + Pyruvate  (cytosol)
   Genes: WP_024951153.1

29. Thiazole phosphate synthesis
   ATP + L-Cysteine + 1-deoxy-D-xylulose 5-phosphate + L-Tyrosine -> 4-Methyl-5-(2-phosphoethyl)-thiazole + L-Alanine + AMP + CO2 + H+ + H2O + Diphosphate + 4-Hydroxy-benzyl alcohol  (cytosol)
   Genes: WP_024951170.1 or WP_024951851.1

30. Thiamine-phosphate diphosphorylase, EC 2.5.1.3
   2-Methyl-4-amino-5-hydroxymethylpyrimidine diphosphate + 4-Methyl-5-(2-phosphoethyl)-thiazole + H+ -> Diphosphate + Thiamin monophosphate  (cytosol)
   Genes: WP_024952615.1

31. Thiamine-phosphate kinase, EC 2.7.4.16
   ATP + Thiamin monophosphate -> ADP + Thiamine diphosphate  (cytosol)
   Genes: WP_024951170.1

32. Thiamin pyrophosphatase, EC 3.6.1.15
   H2O + Thiamine diphosphate -> H+ + Phosphate + Thiamin monophosphate  (cytosol)
   Genes: WP_024951211.1

33. S-adenosylmethione:2-demthylmenaquinole methyltransferase (menaquinone 8), EC 2.1.1.163
   2-Demethylmenaquinol 8 + S-Adenosyl-L-methionine -> S-Adenosyl-L-homocysteine + H+ + Menaquinol 8  (cytosol)
   Genes: WP_024951278.1

34. 4-amino-2-methyl-5-phosphomethylpyrimidine synthetase
   5-amino-1-(5-phospho-D-ribosyl)imidazole + H2O -> 4-Amino-2-methyl-5-phosphomethylpyrimidine + 2 Formate + 4 H+  (cytosol)
   Genes: WP_024951110.1

35. Phosphomethylpyrimidine kinase, EC 2.7.4.7
   4-Amino-2-methyl-5-phosphomethylpyrimidine + ATP -> 2-Methyl-4-amino-5-hydroxymethylpyrimidine diphosphate + ADP  (cytosol)
   Genes: WP_024951017.1 or WP_024951483.1

36. 2-Methyl-4-amino-5-hydroxymethylpyrimidine diphosphatase
   2-Methyl-4-amino-5-hydroxymethylpyrimidine diphosphate + H2O -> 4-Amino-2-methyl-5-phosphomethylpyrimidine + H+ + Phosphate  (cytosol)
   Genes: WP_024951211.1

37. 4-amino-2-methyl-5-phosphomethylpyrimidine synthetase
   5-amino-1-(5-phospho-D-ribosyl)imidazole + H2O + NAD+ -> 4-Amino-2-methyl-5-phosphomethylpyrimidine + 2 Formate + 3 H+ + NADH  (cytosol)
   Genes: WP_024951110.1

38. 5-amino-6-(5-phosphoribosylamino)uracil reductase, EC 1.1.1.193
   5-Amino-6-(5'-phosphoribosylamino)uracil + H+ + NADPH -> 5-Amino-6-(5'-phosphoribitylamino)uracil + NADP+  (cytosol)
   Genes: WP_024951166.1

39. Pyrimidine phosphatase, EC 3.1.3.-
   5-Amino-6-(5'-phosphoribitylamino)uracil + H2O -> 4-(1-D-Ribitylamino)-5-aminouracil + Phosphate  (cytosol)

40. Riboflavin synthase, EC 2.5.1.78
   4-(1-D-Ribitylamino)-5-aminouracil + 3,4-dihydroxy-2-butanone 4-phosphate -> 6,7-Dimethyl-8-(1-D-ribityl)lumazine + 2 H2O + Phosphate  (cytosol)
   Genes: WP_024951168.1 or WP_024952461.1

41. Riboflavin synthase, EC 2.5.1.9
   2 6,7-Dimethyl-8-(1-D-ribityl)lumazine -> 4-(1-D-Ribitylamino)-5-aminouracil + Riboflavin  (cytosol)

42. Riboflavin kinase, EC 2.7.1.26
   ATP + Riboflavin -> ADP + FMN + H+  (cytosol)
   Genes: WP_024951588.1 or WP_024951665.1

43. FMN adenylyltransferase, EC 2.7.7.2
   ATP + FMN + H+ -> FAD + Diphosphate  (cytosol)
   Genes: WP_024951588.1

44. FMN reductase, EC 1.5.1.42
   FMN + H+ + NADH -> Reduced FMN + NAD+  (cytosol)
   Genes: WP_024951265.1 or WP_024953223.1

45. FMN reductase, EC 1.5.1.39
   FMN + H+ + NADPH -> Reduced FMN + NADP+  (cytosol)
   Genes: WP_024951265.1

46. Aspartate 1-decarboxylase, EC 4.1.1.15
   L-Aspartate + H+ -> Beta-Alanine + CO2  (cytosol)
   Genes: WP_024952020.1 or WP_024952157.1

47. Pantothenate synthase, EC 6.3.2.1
   Beta-Alanine + ATP + (R)-Pantoate -> AMP + H+ + (R)-Pantothenate + Diphosphate  (cytosol)
   Genes: WP_024952158.1

48. L-aspartate oxidase
   L-Aspartate + Ubiquinone-8 -> H+ + Iminoaspartate + Ubiquinol-8  (cytosol)
   Genes: WP_024952291.1

49. L-aspartate oxidase, EC 1.5.99
   L-Aspartate + Fumarate -> H+ + Iminoaspartate + Succinate  (cytosol)
   Genes: WP_024952291.1

50. L-aspartate oxidase, EC 1.4.3.16
   L-Aspartate + O2 -> H+ + Hydrogen peroxide + Iminoaspartate  (cytosol)
   Genes: WP_024952291.1

51. Biotin synthase (ala-L producing)
   L-Cysteine + Dethiobiotin -> L-Alanine + Biotin + 2 H+  (cytosol)
   Genes: WP_024950766.1

52. Biotin synthase, EC 2.8.1.6
   Dethiobiotin + 2 Sulfur <-> Biotin + Hydrogen sulfide  (cytosol)

53. Biotin synthase, EC 2.8.1.6
   S-Adenosyl-L-methionine + Dethiobiotin + Sulfur -> Biotin + 5'-Deoxyadenosine + H+ + L-Methionine  (cytosol)
   Genes: WP_024950766.1

54. 5'-deoxyadenosine nuclosidase
   5'-Deoxyadenosine + H2O -> 5'-deoxyribose + Adenine  (cytosol)
   Genes: WP_024951903.1

55. Cobinamide adenyltransferase, EC 2.5.1.17
   ATP + Cobinamide + H+ <-> Adenosyl cobinamide + Inorganic triphosphate  (cytosol)
   Genes: WP_024950749.1

56. Cob(I)alamin adenosyltransferase, EC 2.5.1.17
   ATP + Cob(I)alamin + H+ <-> Adenosylcobalamin + Inorganic triphosphate  (cytosol)
   Genes: WP_024950749.1

57. Cobinamide adenyltransferase
   ATP + Cobinamide + H2O -> Adenosyl cobinamide + Phosphate + Diphosphate  (cytosol)
   Genes: WP_024950749.1

58. Cob(I)alamin adenosyltransferase, EC 2.5.1.17
   ATP + Cob(I)alamin + H2O -> Adenosylcobalamin + Phosphate + Diphosphate  (cytosol)
   Genes: WP_024950749.1

59. Cyclic pyranopterin monophosphate synthase, EC 4.1.99.18
   GTP + H2O -> Cyclic pyranopterin monophosphate + Diphosphate  (cytosol)

60. Molybdopterin synthase
   Cyclic pyranopterin monophosphate + Cu2+ + 2 MoaD Protein with thiocarboxylate -> 5 H+ + 2 MoaD Protein with carboxylate + Molybdopterin  (cytosol)

61. Molybdopterin synthase sulfurylase
   ATP + H+ + MoaD Protein with carboxylate -> MoaD Protein with bound AMP + Diphosphate  (cytosol)
   Genes: WP_024951368.1 or WP_051511038.1

62. MoaD sulfuration (nadh, assumed)
   IscS with bound sulfur + MoaD Protein with bound AMP + NADH -> AMP + IscS sulfur acceptor protein + MoaD Protein with thiocarboxylate + NAD+  (cytosol)

63. ISC Cysteine desulfuration
   L-Cysteine + IscS sulfur acceptor protein -> L-Alanine + IscS with bound sulfur  (cytosol)
   Genes: WP_024952377.1

64. Molybdopterin adenylyltransferase, EC 2.7.7.75
   ATP + H+ + Molybdopterin -> Adenylated molybdopterin + Diphosphate  (cytosol)
   Genes: WP_024953169.1

65. Bis-molybdenum cofactor synthase
   Molybdenum cofactor + Adenylated molybdopterin -> AMP + Bis-molybdenum cofactor + Cu2+  (cytosol)
   Genes: WP_024953341.1

66. Bis-molybdopterin guanine dinucleotide synthase (single GDP)
   Bis-molybdenum cofactor + GTP + H+ -> Bis-molybdopterin mono-guanine dinucleotide + Diphosphate  (cytosol)
   Genes: WP_024953159.1 or WP_051511132.1 or (WP_024953340.1 and WP_051511132.1)

67. Bis-molybdopterin guanine dinucleotide synthase
   Bis-molybdopterin mono-guanine dinucleotide + GTP + H+ -> Bis-molybdopterin guanine dinucleotide + Diphosphate  (cytosol)
   Genes: WP_024953159.1 or WP_051511132.1 or (WP_024953340.1 and WP_051511132.1)

68. Molybdenum cofactor synthase
   2 H+ + Molybdate + Adenylated molybdopterin -> AMP + Cu2+ + H2O + Molybdenum cofactor  (cytosol)
   Genes: WP_024953341.1

69. 3,4-Dihydroxy-2-butanone-4-phosphate synthase, EC 4.1.99.12
   D-Ribulose 5-phosphate -> 3,4-dihydroxy-2-butanone 4-phosphate + Formate + H+  (cytosol)
   Genes: WP_024951167.1

70. 2 3 dihydroxybenzoylserine hydrolase
   2,3-dihydroxybenzoylserine + H2O -> 2,3-Dihydroxybenzoate + H+ + L-Serine  (cytosol)

71. 2,3-dihydroxybenzoate adenylate synthase, EC 2.7.7.58
   2,3-Dihydroxybenzoate + ATP -> (2,3-Dihydroxybenzoyl)adenylate + Diphosphate  (cytosol)

72. Enterochelin synthase
   3 (2,3-Dihydroxybenzoyl)adenylate + 3 L-seryl-AMP -> 6 AMP + Enterochelin + 9 H+  (cytosol)

73. (L-seryl)adenylate synthase
   ATP + H+ + L-Serine <-> Diphosphate + L-seryl-AMP  (cytosol)
   Genes: WP_084487967.1

74. Dihydrofolate synthase, EC 6.3.2.17
   ATP + Dihydropteroate + L-Glutamate -> ADP + 7,8-Dihydrofolate + H+ + Phosphate  (cytosol)
   Genes: WP_084487915.1

75. Dihydrofolate reductase, EC 1.5.1.3
   7,8-Dihydrofolate + H+ + NADPH <-> NADP+ + 5,6,7,8-Tetrahydrofolate  (cytosol)
   Genes: WP_024951087.1

76. 1,4-dihydroxy-2-napthoyl-CoA synthase
   H+ + O-Succinylbenzoyl-CoA -> 1,4-dihydroxy-2-napthoyl-CoA + H2O  (cytosol)

77. 1,4-dihydroxy-2-napthoyl-CoA thioesterase
   1,4-dihydroxy-2-napthoyl-CoA + H2O -> CoA + 1,4-Dihydroxy-2-naphthoate + H+  (cytosol)
   Genes: WP_051511042.1

78. Erythrose 4-phosphate dehydrogenase, EC 1.2.1.72
   D-Erythrose 4-phosphate + H2O + NAD+ <-> 4-Phospho-D-erythronate + 2 H+ + NADH  (cytosol)
   Genes: WP_035160104.1 or WP_084488129.1

79. Erythronate 4-phosphate (4per) dehydrogenase, EC 1.1.1.290
   4-Phospho-D-erythronate + NAD+ <-> H+ + NADH + 2-Oxo-3-hydroxy-4-phosphobutanoate  (cytosol)
   Genes: WP_024953139.1

80. O-Phospho-4-hydroxy-L-threonine:2-oxoglutarate aminotransferase, EC 2.6.1.52
   L-Glutamate + 2-Oxo-3-hydroxy-4-phosphobutanoate <-> 2-Oxoglutarate + O-Phospho-4-hydroxy-L-threonine  (cytosol)
   Genes: WP_084487969.1

81. 4-Hydroxy-L-threonine synthase, EC 4.2.3.1
   H2O + O-Phospho-4-hydroxy-L-threonine -> 4-Hydroxy-L-threonine + Phosphate  (cytosol)
   Genes: WP_024953051.1

82. 4-Hydroxy-L-threonine kinase, EC 2.7.1
   4-Hydroxy-L-threonine + ATP -> ADP + H+ + O-Phospho-4-hydroxy-L-threonine  (cytosol)

83. FAD reductase, EC 1.5.1.45
   FAD + H+ + NADH -> FADH2 + NAD+  (cytosol)
   Genes: WP_024951265.1 or WP_024952614.1

84. Gamma-glutamylcysteine synthetase, EC 6.3.2.2
   ATP + L-Cysteine + L-Glutamate -> ADP + Gamma-L-Glutamyl-L-cysteine + H+ + Phosphate  (cytosol)
   Genes: WP_084487956.1

85. Glutathione synthetase, EC 6.3.2.3
   ATP + Gamma-L-Glutamyl-L-cysteine + Glycine -> ADP + Reduced glutathione + H+ + Phosphate  (cytosol)
   Genes: WP_024951531.1 or WP_024951720.1

86. Formaldehyde glutathione ligase (spontaneous), EC 4.4.1.22
   Formaldehyde + Reduced glutathione <-> Hydroxymethylglutathione  (cytosol)
   Genes: none (spontaneous)

87. Formaldehyde dehydrogenase, EC 1.1.1, 1.1.1.284
   Hydroxymethylglutathione + NAD+ <-> S-Formylglutathione + H+ + NADH  (cytosol)
   Genes: WP_024952052.1

88. S-Formylglutathione hydralase, EC 3.1.2.12
   S-Formylglutathione + H2O -> Formate + Reduced glutathione + H+  (cytosol)
   Genes: WP_024952051.1

89. Glutathione oxidoreductase, EC 1.8.1.7
   Oxidized glutathione + H+ + NADPH <-> 2 Reduced glutathione + NADP+  (cytosol)
   Genes: WP_024952751.1

90. GTP cyclohydrolase I, EC 3.5.4.16
   GTP + H2O -> 2-Amino-4-hydroxy-6-(erythro-1,2,3-trihydroxypropyl)dihydropteridine triphosphate + Formate + H+  (cytosol)
   Genes: WP_024950769.1

91. Dihydroneopterin triphosphate pyrophosphatase, EC 3.6.1.67
   2-Amino-4-hydroxy-6-(erythro-1,2,3-trihydroxypropyl)dihydropteridine triphosphate + H2O -> Dihydroneopterin monophosphate + H+ + Diphosphate  (cytosol)
   Genes: WP_024951080.1 or WP_024951292.1 or WP_024952731.1

92. Dihydroneopterin monophosphate dephosphorylase, EC 3.6.1.-
   Dihydroneopterin monophosphate + H2O -> Dihydroneopterin + Phosphate  (cytosol)
   Genes: WP_024950515.1 or WP_024951080.1 or WP_024952731.1 or WP_035159686.1

93. GTP diphosphokinase, EC 2.7.6.5
   ATP + GTP -> AMP + Guanosine 3'-diphosphate 5'-triphosphate + H+  (cytosol)

94. Guanosine-5'-triphosphate,3'-diphosphate diphosphatase, EC 3.6.1.40
   Guanosine 3'-diphosphate 5'-triphosphate + H2O -> H+ + Phosphate + Guanosine 3',5'-bis(diphosphate)  (cytosol)
   Genes: WP_024951261.1

95. Guanosine-3',5'-bis(diphosphate) 3'-diphosphatase, EC 3.1.7.2
   H2O + Guanosine 3',5'-bis(diphosphate) -> GDP + Diphosphate  (cytosol)
   Genes: WP_024952835.1

96. Hydroxyethylthiazole kinase, EC 2.7.1.50
   4-Methyl-5-(2-hydroxyethyl)-thiazole + ATP -> 4-Methyl-5-(2-phosphoethyl)-thiazole + ADP + H+  (cytosol)
   Genes: WP_024952614.1

97. Hydroxymethylpyrimidine kinase (ATP), EC 2.7.1.49
   4-Amino-5-hydroxymethyl-2-methylpyrimidine + ATP -> 4-Amino-2-methyl-5-phosphomethylpyrimidine + ADP + H+  (cytosol)
   Genes: WP_024951017.1 or WP_024951483.1 or WP_024952849.1

98. Lipoyl(octanoyl) transferase
   H+ + Octanoyl-ACP (n-C8:0ACP) -> Acyl carrier protein + Octanoate (protein bound)  (cytosol)
   Genes: WP_024950803.1

99. Lipoate synthase
   [4Fe-4S] iron-sulfur cluster + 2 S-Adenosyl-L-methionine + H+ + NAD+ + Octanoate (protein bound) -> [2Fe-2S] iron-sulfur cluster + 2 5'-Deoxyadenosine + 2 Fe2+ + Lipoate (protein bound) + 2 L-Methionine + NADH  (cytosol)
   Genes: WP_024950804.1

100. Biotin synthase
   [2Fe-2S] iron-sulfur cluster + S-Adenosyl-L-methionine + Dethiobiotin -> [2Fe-1S] desulfurated iron-sulfur cluster + Biotin + 5'-Deoxyadenosine + H+ + L-Methionine  (cytosol)
   Genes: WP_024950766.1

101. SUF [2Fe-2S] regeneration
   [2Fe-1S] desulfurated iron-sulfur cluster + ATP + H2O + SufBCD scaffold complex + SufSE with bound sulfur -> ADP + 5 H+ + Phosphate + SufBCD with bound [2Fe-2S] cluster + SufSE sulfur acceptor complex  (cytosol)
   Genes: WP_024950495.1 and WP_024951724.1 and WP_024951725.1 and WP_024951726.1 and WP_024951727.1

102. SUF [2Fe-2S] Synthesis II
   ATP + FADH2 + 2 Fe2+ + H2O + SufBCD with bound [2Fe-2S] cluster + 2 SufSE with bound sulfur -> ADP + FAD + 7 H+ + Phosphate + SufBCD with two bound [2Fe-2S] clusters + 2 SufSE sulfur acceptor complex  (cytosol)

103. SUF [4Fe-4S] Reduction
   FADH2 + 2 H+ + SufBCD with two bound [2Fe-2S] clusters -> FAD + SufBCD with bound [4Fe-4S] cluster  (cytosol)
   Genes: WP_024951725.1 and WP_024951726.1 and WP_024951727.1

104. SUF [4Fe-4S] Transfer
   4 H+ + SufBCD with bound [4Fe-4S] cluster -> [4Fe-4S] iron-sulfur cluster + SufBCD scaffold complex  (cytosol)

105. Iron-sulfur cluster damage (peroxide, spontaneous)
   2 [4Fe-4S] iron-sulfur cluster + 2 H+ + Hydrogen peroxide -> 2 [3Fe-4S] damaged iron-sulfur cluster + 2 Fe3+ + 2 H2O  (cytosol)
   Genes: none (spontaneous)

106. Iron-sulfur cluster repair
   [3Fe-4S] damaged iron-sulfur cluster + Fe2+ -> [4Fe-4S] iron-sulfur cluster  (cytosol)

107. Iron-sulfur cluster damage (nitrous oxide, spontaneous)
   2 [4Fe-4S] iron-sulfur cluster + 2 H+ + 2 Nitric oxide -> 2 [3Fe-4S] damaged iron-sulfur cluster + 2 Fe3+ + H2O + Nitrous oxide  (cytosol)
   Genes: none (spontaneous)

108. Fe(III) reduction
   FADH2 + 2 Fe3+ -> FAD + 2 Fe2+ + 2 H+  (cytosol)
   Genes: WP_024951265.1

109. Ferrochelatase, EC 4.99.1.1
   Fe2+ + Protoporphyrin -> 2 H+ + Protoheme  (cytosol)
   Genes: WP_024952276.1

110. Sirohydrochlorin ferrochelatase, EC 4.99.1.4
   Fe2+ + Sirohydrochlorin -> 3 H+ + Siroheme  (cytosol)
   Genes: WP_084487923.1

111. SUF Cysteine desulfuration
   L-Cysteine + SufSE sulfur acceptor complex -> L-Alanine + SufSE with bound sulfur  (cytosol)
   Genes: WP_024950495.1 and WP_024951724.1

112. 3-methyl-2-oxobutanoate hydroxymethyltransferase, EC 2.1.2.11
   3-Methyl-2-oxobutanoate + H2O + 5,10-Methylenetetrahydrofolate -> 2-Dehydropantoate + 5,6,7,8-Tetrahydrofolate  (cytosol)
   Genes: WP_024952159.1

113. 2-dehydropantoate 2-reductase, EC 1.1.1.169
   2-Dehydropantoate + H+ + NADPH -> NADP+ + (R)-Pantoate  (cytosol)
   Genes: WP_084488044.1

114. NAD diphosphatase, EC 3.6.1.9
   H2O + NAD+ -> AMP + 2 H+ + NMN  (cytosol)
   Genes: WP_024950462.1 or WP_024952098.1

115. Nicotinamide-nucleotide adenylyltransferase, EC 2.7.7.18
   ATP + H+ + NMN -> NAD+ + Diphosphate  (cytosol)
   Genes: WP_024952901.1

116. NAD kinase, EC 2.7.1.23
   ATP + NAD+ -> ADP + H+ + NADP+  (cytosol)
   Genes: WP_024951764.1

117. NAD synthase (nh3), EC 6.3.1.5
   ATP + Deamino-NAD+ + Ammonium -> AMP + H+ + NAD+ + Diphosphate  (cytosol)
   Genes: WP_024951567.1

118. Pantetheine-phosphate adenylyltransferase, EC 2.7.7.3
   ATP + H+ + Pantetheine 4'-phosphate -> Dephospho-CoA + Diphosphate  (cytosol)
   Genes: WP_024951773.1

119. Dephospho-CoA kinase, EC 2.7.1.24
   ATP + Dephospho-CoA -> ADP + CoA + H+  (cytosol)
   Genes: WP_051511071.1

120. Pyridoxal kinase, EC 2.7.1.35
   ATP + Pyridoxal -> ADP + H+ + Pyridoxal 5'-phosphate  (cytosol)

121. Ribosylnicotinamide kinase, EC 2.7.1.22
   ATP + N Ribosylnicotinamide C11H15N2O5 -> ADP + H+ + NMN  (cytosol)
   Genes: WP_084488069.1

122. Coproporphyrinogen oxidase (O2 required), EC 1.3.3.3
   Coproporphyrinogen III + 2 H+ + O2 -> 2 CO2 + 2 H2O + Protoporphyrinogen IX  (cytosol)
   Genes: WP_024953404.1

123. Protoporphyrinogen oxidase (aerobic), EC 1.3.3.4
   1.5 O2 + Protoporphyrinogen IX -> 3 H2O + Protoporphyrin  (cytosol)
   Genes: WP_024951016.1 or WP_024951370.1

124. Oxygen Independent coproporphyrinogen-III oxidase, EC 1.3.99.22
   2 S-Adenosyl-L-methionine + Coproporphyrinogen III -> 2 CO2 + 2 5'-Deoxyadenosine + 2 L-Methionine + Protoporphyrinogen IX  (cytosol)
   Genes: WP_024951028.1

125. Glutamate-1-semialdehyde aminotransferase, EC 5.4.3.8
   L-Glutamate 1-semialdehyde <-> 5-Amino-4-oxopentanoate  (cytosol)
   Genes: WP_024951018.1

126. Porphobilinogen synthase, EC 4.2.1.24
   2 5-Amino-4-oxopentanoate -> H+ + 2 H2O + Porphobilinogen  (cytosol)
   Genes: WP_024951270.1

127. Hydroxymethylbilane synthase, EC 4.3.1.8
   H2O + 4 Porphobilinogen -> Hydroxymethylbilane + 4 Ammonium  (cytosol)
   Genes: WP_084487998.1

128. Uroporphyrinogen-III synthase, EC 4.2.1.75
   Hydroxymethylbilane -> H2O + Uroporphyrinogen III  (cytosol)
   Genes: WP_024951463.1

129. Uroporphyrinogen methyltransferase, EC 2.1.1.107
   2 S-Adenosyl-L-methionine + Uroporphyrinogen III -> 2 S-Adenosyl-L-homocysteine + Dihydrosirohydrochlorin + H+  (cytosol)
   Genes: WP_024951462.1 or WP_084487923.1

130. Sirohydrochlorin dehydrogenase (NAD), EC 1.3.1.76
   Dihydrosirohydrochlorin + NAD+ -> H+ + NADH + Sirohydrochlorin  (cytosol)
   Genes: WP_084487923.1

131. Uroporphyrinogen decarboxylase (uroporphyrinogen III), EC 4.1.1.37
   4 H+ + Uroporphyrinogen III -> 4 CO2 + Coproporphyrinogen III  (cytosol)
   Genes: WP_035159314.1

132. Glutamyl-tRNA reductase, EC 1.2.1.70
   L-Glutamyl-tRNA(Glu) + H+ + NADPH -> L-Glutamate 1-semialdehyde + NADP+ + TRNA (Glu)  (cytosol)
   Genes: WP_024951372.1

133. Glutamyl-tRNA synthetase, EC 6.1.1.24
   ATP + L-Glutamate + TRNA (Glu) -> AMP + L-Glutamyl-tRNA(Glu) + Diphosphate  (cytosol)
   Genes: WP_024951905.1 or WP_024952163.1

Genes: WP_024951211.1, WP_024953051.1, WP_024951903.1, WP_024950598.1, WP_024950599.1, WP_024951153.1, WP_024951278.1, WP_024951895.1, WP_024951110.1, WP_024951166.1, WP_024952020.1, WP_024952157.1, WP_024952291.1, WP_024953341.1, WP_024953159.1, WP_051511132.1, WP_024953340.1, WP_024950766.1, WP_024950749.1, WP_024953404.1, WP_024951028.1, WP_024951167.1, WP_024951087.1, WP_084487915.1, WP_051511042.1, WP_084488001.1, WP_024951067.1, WP_024950515.1, WP_024951080.1, WP_024952731.1, WP_035159686.1, WP_024951292.1, WP_051511071.1, WP_084488044.1, WP_024951250.1, WP_024951521.1, WP_035160104.1, WP_084488129.1, WP_024951265.1, WP_024952614.1, WP_024952052.1, WP_024952276.1, WP_024951588.1, WP_024953223.1, WP_024951018.1, WP_084487956.1, WP_024951372.1, WP_024951905.1, WP_024952163.1, WP_024952751.1, WP_024951531.1, WP_024951720.1, WP_024950769.1, WP_024951261.1, WP_024952846.1, WP_035159735.1, WP_084487998.1, WP_024951017.1, WP_024951483.1, WP_024952849.1, WP_024952377.1, WP_084488087.1, WP_024951584.1, WP_024950803.1, WP_024950804.1, WP_024952618.1, WP_024951124.1, WP_024951123.1, WP_024952159.1, WP_024953169.1, WP_024951368.1, WP_051511038.1, WP_024950462.1, WP_024952098.1, WP_024951764.1, WP_024951567.1, WP_024952901.1, WP_024950833.1, WP_024951596.1, WP_084487969.1, WP_024951264.1, WP_024951276.1, WP_024952158.1, WP_024953150.1, WP_084488017.1, WP_024953139.1, WP_024951270.1, WP_024952835.1, WP_024951016.1, WP_024951370.1, WP_024951773.1, WP_024950848.1, WP_024951665.1, WP_024951168.1, WP_024952461.1, WP_084488069.1, WP_024950495.1, WP_024951724.1, WP_024951725.1, WP_024951726.1, WP_024951727.1, WP_084487967.1, WP_024952051.1, WP_084487923.1, WP_024951170.1, WP_024951851.1, WP_024952615.1, WP_024951248.1, WP_024951462.1, WP_024951463.1, WP_035159314.1